Treponema pallidum UAB551xi
===========================

Carbohydrate-active enzymes of this genome, by CAZy family (locus or protein name [GenBank protein]).
Taxonomy ID: 160
Lineage: cellular organisms; Bacteria; Pseudomonadati; Spirochaetota; Spirochaetia; Treponematales; Treponemataceae; Treponema
Glycoside Hydrolases (GH) in 5 proteins; GlycosylTransferases (GT) in 5 proteins; Carbohydrate-Binding Modules (CBM) in 7 proteins

GH23 (1): KEA86_00210 [QUK01792.1]
GH23+CBM50+CBM50 (1): KEA86_03115 [QUK01396.1]
GH57 (2): KEA86_01780 [QUK02057.1]; KEA86_00765 [QUK01888.1]
GH63 (1): KEA86_04620 [QUK01659.1]
GT26 (1): KEA86_01415 [QUK01995.1]
GT28 (1): KEA86_02605 (MurG) [QUK02199.1]
GT51 (1): KEA86_03540 [QUK01466.1]
GT119 (2): KEA86_02485 (RodA) [QUK02182.1]; KEA86_01925 (FtsW) [QUK02083.1]
CBM50 (4): KEA86_03545 [QUK02256.1]; KEA86_00205 [QUK01791.1]; KEA86_01320 [QUK01980.1]; KEA86_00805 [QUK01896.1]
CBM50+CBM50 (2): KEA86_04300 [QUK01604.1]; KEA86_02200 [QUK02133.1]